Mismatch repair - Thermodesulfobium acidiphilum
KEGG pathway taci03430
Organism: Thermodesulfobium acidiphilum (Prokaryotes > Bacteria > Thermodesulfobiota > Thermodesulfobium)
Genes are placed on KEGG's reference pathway by orthology. The organism may not use every step.
Only part of this genome's gene assignments is listed here.
Class: Genetic Information Processing > Replication and repair

[Genes]
  TDSAC_0664: DNA polymerase-3 subunit alpha [K02337; EC 2.7.7.7]
  TDSAC_0002: DNA polymerase III, beta subunit [K02338; EC 2.7.7.7]
  TDSAC_0238: DNA polymerase-3 subunit gamma/tau [K02343; EC 2.7.7.7]
  TDSAC_0262: single-strand DNA-binding protein [K03111]
  TDSAC_0454: Exodeoxyribonuclease VII large subunit [K03601; EC 3.1.11.6]
  TDSAC_0455: Exodeoxyribonuclease VII small subunit [K03602; EC 3.1.11.6]
  TDSAC_1351: DNA helicase-2 / ATP-dependent DNA helicase PcrA [K03657; EC 5.6.2.4]
  TDSAC_1443: DNA adenine methylase [K06223; EC 2.1.1.72]
  TDSAC_0719: DNA mismatch repair protein MutS2 [K07456]
  TDSAC_0189: single-stranded-DNA-specific exonuclease [K07462; EC 3.1.-.-]
